A KEGG organism pathway
Organism: Tenacibaculum finnmarkense (Prokaryotes > Bacteria > Bacteroidota > Tenacibaculum)
Derived from the reference map by orthology, which does not show that the pathway is active here.

## Reactions
  L-Glutamate <=> Ammonia + 2-Oxoglutarate. L-Glutamate + NADP+ + H2O <=> 2-Oxoglutarate + Ammonia + NADPH + H+ (R00248, EC 1.4.1.4). Catalysed by glutamate dehydrogenase (NADP+): gdhA (PJJ26_12335).
  L-Glutamate => L-Glutamine. ATP + L-Glutamate + Ammonia <=> ADP + Orthophosphate + L-Glutamine (R00253, EC 6.3.1.2). Catalysed by glutamine synthetase: PJJ26_10305, PJJ26_10310.
  L-Glutamine => Ammonia + L-Glutamate. L-Glutamine + H2O <=> L-Glutamate + Ammonia (R00256, EC 6.3.5.5). Catalysed by carbamoyl-phosphate synthase large subunit: carB (PJJ26_04990); carbamoyl-phosphate synthase small subunit: carA (PJJ26_04435).
  L-Glutamine => Carbamoyl phosphate. 2 ATP + L-Glutamine + HCO3- + H2O <=> 2 ADP + Orthophosphate + L-Glutamate + Carbamoyl phosphate (R00575, EC 6.3.5.5). Catalysed by carbamoyl-phosphate synthase large subunit: carB; carbamoyl-phosphate synthase small subunit: carA.
  2-Oxoglutaramate => 2-Oxoglutarate. 2-Oxoglutaramate + H2O <=> 2-Oxoglutarate + Ammonia (R00269, EC 3.5.1.3). Catalysed by omega-amidase: PJJ26_01350.
  L-Glutamine => D-Glucosamine 6-phosphate. L-Glutamine + D-Fructose 6-phosphate <=> L-Glutamate + D-Glucosamine 6-phosphate (R00768, EC 2.6.1.16). Catalysed by glutamine---fructose-6-phosphate transaminase (isomerizing): glmS (PJJ26_12315).
  L-Glutamine => 5-Phosphoribosylamine. 5-Phosphoribosylamine + Diphosphate + L-Glutamate <=> L-Glutamine + 5-Phospho-alpha-D-ribose 1-diphosphate + H2O (R01072, EC 2.4.2.14). Catalysed by amidophosphoribosyltransferase: PJJ26_12765.
  (S)-1-Pyrroline-5-carboxylate <=> L-Glutamate. (S)-1-Pyrroline-5-carboxylate + NAD+ + 2 H2O <=> L-Glutamate + NADH + H+ (R00707, EC 1.2.1.88). Catalysed by 1-pyrroline-5-carboxylate dehydrogenase: pruA (PJJ26_12870).
  (S)-1-Pyrroline-5-carboxylate <=> L-Glutamate. (S)-1-Pyrroline-5-carboxylate + NADP+ + 2 H2O <=> L-Glutamate + NADPH + H+ (R00708, EC 1.2.1.88). Catalysed by 1-pyrroline-5-carboxylate dehydrogenase: pruA.
  Pyruvate => L-Alanine. L-Alanine + NAD+ + H2O <=> Pyruvate + Ammonia + NADH + H+ (R00396, EC 1.4.1.1). Catalysed by alanine dehydrogenase: PJJ26_05315.
  2-Oxosuccinamate => Oxaloacetate. 2-Oxosuccinamate + H2O <=> Oxaloacetate + Ammonia (R00348, EC 3.5.1.3). Catalysed by omega-amidase: PJJ26_01350.
  L-Aspartate <=> Oxaloacetate. L-Aspartate + 2-Oxoglutarate <=> Oxaloacetate + L-Glutamate (R00355, EC 2.6.1.1). Catalysed by aspartate aminotransferase: PJJ26_06920, PJJ26_12915.
  L-Asparagine => L-Aspartate. L-Asparagine + H2O <=> L-Aspartate + Ammonia (R00485, EC 3.5.1.1). Catalysed by L-asparaginase: PJJ26_02245.
  L-Aspartate <=> L-Asparagine. ATP + L-Aspartate + L-Glutamine + H2O <=> AMP + Diphosphate + L-Asparagine + L-Glutamate (R00578, EC 6.3.5.4). Catalysed by asparagine synthase (glutamine-hydrolysing): asnB (PJJ26_10505).
  L-Aspartate => N6-(1,2-Dicarboxyethyl)-AMP. GTP + IMP + L-Aspartate <=> GDP + Orthophosphate + N6-(1,2-Dicarboxyethyl)-AMP (R01135, EC 6.3.4.4). Catalysed by adenylosuccinate synthase: PJJ26_05845.
  N6-(1,2-Dicarboxyethyl)-AMP => Fumarate. N6-(1,2-Dicarboxyethyl)-AMP <=> Fumarate + AMP (R01083, EC 4.3.2.2). Catalysed by adenylosuccinate lyase: purB (PJJ26_06610).
  L-Aspartate => N-Carbamoyl-L-aspartate. Carbamoyl phosphate + L-Aspartate <=> Orthophosphate + N-Carbamoyl-L-aspartate (R01397, EC 2.1.3.2). Catalysed by aspartate carbamoyltransferase catalytic subunit: PJJ26_09350.

## Compounds on the reference map, across all species
Ammonia; Pyruvate; L-Glutamate; 2-Oxoglutarate; Oxaloacetate; L-Alanine; Succinate; L-Aspartate; L-Glutamine; Fumarate; L-Asparagine; Citrate; Carbamoyl phosphate; Succinate semialdehyde; 4-Aminobutanoate; D-Glucosamine 6-phosphate; D-Aspartate; N-Carbamoyl-L-aspartate; 2-Oxoglutaramate; N-Acetyl-L-aspartate; 2-Oxosuccinamate; 5-Phosphoribosylamine; N-(L-Arginino)succinate; N6-(1,2-Dicarboxyethyl)-AMP; (S)-1-Pyrroline-5-carboxylate; N-Acetylaspartylglutamate; beta-Citryl-L-glutamate; N-Acetylaspartylglutamylglutamate

This pathway is Alanine, aspartate and glutamate metabolism - Tenacibaculum finnmarkense.
KEGG pathway tfi00250
Class: Metabolism > Amino acid metabolism

## Related pathways
  Glycolysis / Gluconeogenesis; Citrate cycle (TCA cycle); Arginine biosynthesis; Purine metabolism; Pyrimidine metabolism; Glycine, serine and threonine metabolism; Monobactam biosynthesis; Lysine biosynthesis; Arginine and proline metabolism; Histidine metabolism; beta-Alanine metabolism; Cyanoamino acid metabolism; D-Amino acid metabolism; Glutathione metabolism; Amino sugar and nucleotide sugar metabolism; Pyruvate metabolism; Glyoxylate and dicarboxylate metabolism; Butanoate metabolism; C5-Branched dibasic acid metabolism; Nicotinate and nicotinamide metabolism; Pantothenate and CoA biosynthesis; Porphyrin metabolism; Nitrogen metabolism
